Reactions with no subsystem in Amphibacillus sediminis NBRC 103570
Subsystem of EMBL GEMs Amphibacillus sediminis NBRC 103570, a genome-scale metabolic model of Amphibacillus sediminis NBRC 103570. It holds 14 reactions and 9 genes.

1. Alcohol dehydrogenase (propanol) (ALCD3), EC 1.1.1.202
   Nicotinamide adenine dinucleotide + 1-Propanol ⇌ H+ + Nicotinamide adenine dinucleotide - reduced + Propanal  (cytosol)
   Genes: WP_067840100.1

2. NAD(P)H-flavin oxidoreductase (FLDO), EC 1.5.1.39
   Reduced FMN + Nicotinamide adenine dinucleotide phosphate → FMN + H+ + Nicotinamide adenine dinucleotide phosphate - reduced  (cytosol)
   Genes: WP_067838133.1

3. 2-hydroxyhepta-2,4-diene-1,7-dioate isomerase (HHDDI_1)
   2-Hydroxyhepta-2-4-dienedioate ⇌ 2-Oxohept-3-ene-1,7-dioate  (cytosol)

4. Hydroxymethylglutaryl CoA synthase (ir) (HMGCOASi), EC 2.3.3.10
   Acetoacetyl-CoA + Acetyl-CoA + H2O → Coenzyme A + H+ + Hydroxymethylglutaryl CoA  (cytosol)

5. Hydroxymethylglutaryl CoA reductase (ir) (HMGCOARi), EC 1.1.1.34
   2 H+ + 2 Nicotinamide adenine dinucleotide phosphate - reduced + Hydroxymethylglutaryl CoA → Coenzyme A + 2 Nicotinamide adenine dinucleotide phosphate + R Mevalonate  (cytosol)

6. IMP cyclohydrolase (ICH), EC 3.5.4.10
   5-Formamido-1-(5-phospho-D-ribosyl)imidazole-4-carboxamide → H2O + IMP  (cytosol)
   Genes: WP_067839061.1

7. Phosphoglycerate mutase (PGM_1), EC 5.4.2.12
   3-Phospho-D-glycerate ⇌ D-Glycerate 2-phosphate  (cytosol)
   Genes: WP_067836344.1 or WP_067840641.1

8. Phosphonate hydrogenase (periplasm) (PPTHpp)
   H2O + Phosphonate → H2 + Phosphate  (periplasm)

9. Succinyldiaminopimelate transaminase (SDPTAi), EC 2.6.1.17
   L-Glutamate + N-Succinyl-2-L-amino-6-oxoheptanedioate → 2-Oxoglutarate + N-Succinyl-LL-2,6-diaminoheptanedioate  (cytosol)

10. Cystathionine g lyase (CYSTGL_1)
   H2O + L Cystathionine → 2-Oxobutanoate + L-Cysteine + Ammonium  (cytosol)
   Genes: WP_067839471.1

11. O succinylhomoserine lyase  L cysteine (SHSL1_1)
   L-Cysteine + O-Succinyl-L-homoserine → H+ + Succinate + L Cystathionine  (cytosol)
   Genes: WP_067841948.1

12. Cystathionine b lyase (CYSTL_1)
   H2O + L Cystathionine → L-Homocysteine + Ammonium + Pyruvate  (cytosol)
   Genes: WP_083512052.1

13. Cystathionine b synthase (CYSTS_2)
   L-Homocysteine + L-Serine → H2O + L Cystathionine  (cytosol)
   Genes: WP_067839474.1

14. Biomass reaction (Growth)
   0.000215957 10-Formyltetrahydrofolate + 0.497466 L-Alanine + 0.000215957 S-Adenosyl-L-methionine + 0.286451 L-Arginine + 0.233442 L-Asparagine + 0.233442 L-Aspartate + 52.4155 ATP + 0.00504062 Calcium + 0.00504062 Chloride + 0.000557809 Coenzyme A + 9.68419e-05 Co2+ + 0.129292 CTP + 0.000686609 Cu2+ + 0.0886878 L-Cysteine + 0.0253397 DATP + 0.0261638 DCTP + 0.0261638 DGTP + 0.0253397 DTTP + 0.000215957 Flavin adenine dinucleotide oxidized + 0.00650293 Fe2+ + 0.00756142 Fe3+ + 0.254849 L-Glutamine + 0.254849 L-Glutamate + 0.59329 Glycine + 0.208303 GTP + 47.0666 H2O + 0.0917461 L-Histidine + 0.281354 L-Isoleucine + 0.189029 Potassium + 0.436303 L-Leucine + 0.332324 L-Lysine + 0.148832 L-Methionine + 0.00840103 Magnesium + 0.000215957 5,10-Methylenetetrahydrofolate + 0.000669178 Mn2+ + 9.68419e-05 Menaquinol 8 + 0.00177318 Nicotinamide adenine dinucleotide + 0.000432883 Nicotinamide adenine dinucleotide phosphate + 0.179414 L-Phenylalanine + 0.214074 L-Proline + 0.000215957 Pyridoxal 5'-phosphate + 0.000215957 Riboflavin + 0.208977 L-Serine + 0.004201 Sulfate + 0.000215957 5,6,7,8-Tetrahydrofolate + 0.000215957 Thiamine diphosphate + 0.245675 L-Threonine + 0.0550478 L-Tryptophan + 0.133541 L-Tyrosine + 0.0968419 Undecaprenyl-diphospho-N-acetylmuramoyl-(N-acetylglucosamine)-L-ala-D-glu-meso-2,6-diaminopimeloyl-D-ala-D-ala + 0.139553 UTP + 0.409798 L-Valine + 0.000330231 Zinc → 52.2462 ADP + 52.2462 H+ + 52.242 Phosphate + 0.749462 Diphosphate  (cytosol)

Genes: WP_067840100.1, WP_067839471.1, WP_083512052.1, WP_067839474.1, WP_067838133.1, WP_067839061.1, WP_067836344.1, WP_067840641.1, WP_067841948.1